L-serine biosynthesis in Methylobacterium oryzae CBMB20

Class: Amino-acid biosynthesis. Proteins placed by automatic annotation (unreviewed entries).

Sub-pathway: L-serine from 3-phospho-D-glycerate
Step 1 of 3: phosphoglycerate dehydrogenase (EC 1.1.1.95); 2-oxoglutarate reductase (EC 1.1.1.399). Genes: MOC_1767 (A0A089NQ51)
  (2R)-3-phosphoglycerate + NAD(+) = 3-phosphooxypyruvate + NADH + H(+) [RHEA:12641]
  (R)-2-hydroxyglutarate + NAD(+) = 2-oxoglutarate + NADH + H(+) [RHEA:49612]
Step 2 of 3: phosphoserine transaminase (EC 2.6.1.52). Genes: MOC_4148 (A0A089P1L4)
  O-phospho-L-serine + 2-oxoglutarate = 3-phosphooxypyruvate + L-glutamate [RHEA:14329]
Step 3 of 3: phosphoserine phosphatase (EC 3.1.3.3). Genes: serB (MOC_5189, A0A089QEE5)
  O-phospho-L-serine + H2O = L-serine + phosphate [RHEA:21208]
  O-phospho-D-serine + H2O = D-serine + phosphate [RHEA:24873]
